Organism: Pontiella desulfatans. Proteins placed by automatic annotation (unreviewed entries).

Sub-pathway: 2-hydroxy-3-oxobutyl phosphate from D-ribulose 5-phosphate
Step 1 of 1: 3,4-dihydroxy-2-butanone-4-phosphate synthase (EC 4.1.99.12); GTP cyclohydrolase II (EC 3.5.4.25). Genes: ribBA (PDESU_03777, A0A6C2U5L3)
  D-ribulose 5-phosphate = (2S)-2-hydroxy-3-oxobutyl phosphate + formate + H(+) [RHEA:18457]
  GTP + 4 H2O = 2,5-diamino-6-hydroxy-4-(5-phosphoribosylamino)-pyrimidine + formate + 2 phosphate + 3 H(+) [RHEA:23704]

Sub-pathway: 5-amino-6-(D-ribitylamino)uracil from GTP
Step 2 of 4: diaminohydroxyphosphoribosylaminopyrimidine deaminase (EC 3.5.4.26); 5-amino-6-(5-phosphoribosylamino)uracil reductase (EC 1.1.1.193). Genes: ribD (PDESU_03784, A0A6C2U563)
  2,5-diamino-6-hydroxy-4-(5-phosphoribosylamino)-pyrimidine + H2O + H(+) = 5-amino-6-(5-phospho-D-ribosylamino)uracil + NH4(+) [RHEA:21868]
  5-amino-6-(5-phospho-D-ribitylamino)uracil + NADP(+) = 5-amino-6-(5-phospho-D-ribosylamino)uracil + NADPH + H(+) [RHEA:17845]

Sub-pathway: riboflavin from 2-hydroxy-3-oxobutyl phosphate and 5-amino-6-(D-ribitylamino)uracil
Step 1 of 2: 6,7-dimethyl-8-ribityllumazine synthase (EC 2.5.1.78). Genes: ribH (PDESU_03778, A0A6C2U730)
  (2S)-2-hydroxy-3-oxobutyl phosphate + 5-amino-6-(D-ribitylamino)uracil = 6,7-dimethyl-8-(1-D-ribityl)lumazine + phosphate + 2 H2O + H(+) [RHEA:26152]

Pathway: riboflavin biosynthesis (cofactor biosynthesis) in Pontiella desulfatans.
